Organism: Azospirillum lipoferum. Proteins placed by automatic annotation (unreviewed entries).

Sub-pathway: chorismate from D-erythrose 4-phosphate and phosphoenolpyruvate
Step 2 of 7: 3-dehydroquinate synthase (EC 4.2.3.4). Genes: aroB (FZ942_00920, A0A5A9GTB6)
  7-phospho-2-dehydro-3-deoxy-D-arabino-heptonate = 3-dehydroquinate + phosphate [RHEA:21968]
Step 3 of 7: 3-dehydroquinate dehydratase (EC 4.2.1.10). Genes: aroQ (FZ942_19175, A0A5A9GKJ6), aroQ (FZ942_17535, A0A5A9GLS9), aroQ (FZ942_09250, A0A5A9GS06)
  3-dehydroquinate = 3-dehydroshikimate + H2O [RHEA:21096]
Step 4 of 7: shikimate dehydrogenase (NADP(+)) (EC 1.1.1.25). Genes: aroE (FZ942_19200, A0A5A9GKF9), aroE (FZ942_17540, A0A5A9GLY8), aroE (FZ942_00535, A0A5A9GV67)
  shikimate + NADP(+) = 3-dehydroshikimate + NADPH + H(+) [RHEA:17737]
Step 5 of 7: shikimate kinase (EC 2.7.1.71). Genes: aroK (FZ942_00925, A0A5A9GVD3)
  shikimate + ATP = 3-phosphoshikimate + ADP + H(+) [RHEA:13121]
Step 6 of 7: 3-phosphoshikimate 1-carboxyvinyltransferase (EC 2.5.1.19). Genes: aroA (FZ942_01710, A0A5A9GW90)
  3-phosphoshikimate + phosphoenolpyruvate = 5-O-(1-carboxyvinyl)-3-phosphoshikimate + phosphate [RHEA:21256]
Step 7 of 7: chorismate synthase (EC 4.2.3.5). Genes: aroC (FZ942_03890, A0A5A9GUT0)
  5-O-(1-carboxyvinyl)-3-phosphoshikimate = chorismate + phosphate [RHEA:21020]

Pathway: chorismate biosynthesis (metabolic intermediate biosynthesis) in Azospirillum lipoferum.
